Pathway: Selenocompound metabolism - Sinorhizobium terangae
KEGG pathway steg00450
Organism: Sinorhizobium terangae (Prokaryotes > Bacteria > Alphaproteobacteria > Sinorhizobium)
Genes are placed on KEGG's reference pathway by orthology. The organism may not use every step.
Class: Metabolism > Metabolism of other amino acids

[Reactions]
* L-Selenocysteine => L-Alanine + Hydrogen selenide. L-Selenocysteine + Reduced acceptor <=> Hydrogen selenide + L-Alanine + Acceptor (R03599, EC 4.4.1.16). Catalysed by cysteine desulfurase / selenocysteine lyase: QA637_07260.
* Hydrogen selenide => Selenophosphoric acid. ATP + Hydrogen selenide + H2O <=> AMP + Selenophosphoric acid + Orthophosphate (R03595, EC 2.7.9.3). Catalysed by selenide, water dikinase: selD (QA637_19375).
* L-Seryl-tRNA(Sec) + Selenophosphoric acid => L-Selenocysteinyl-tRNA(Sec). L-Seryl-tRNA(Sec) + Selenophosphoric acid <=> L-Selenocysteinyl-tRNA(Sec) + Orthophosphate (R08219, EC 2.9.1.1). Catalysed by L-seryl-tRNA(Ser) seleniumtransferase: selA (QA637_19400), QA637_30275, QA637_30280.
* Selenate => Adenylyl selenate. ATP + Selenate <=> Diphosphate + Adenylyl selenate (R04929, EC 2.7.7.4). Catalysed by bifunctional enzyme CysN/CysC: cysN (QA637_20640), cysN (QA637_30495); sulfate adenylyltransferase subunit 1: cysN (QA637_02850); sulfate adenylyltransferase subunit 2: cysD (QA637_02855), cysD (QA637_20635), cysD (QA637_30500).
* L-Selenocysteine => L-Selenocystathionine. O-Phosphorylhomoserine + L-Selenocysteine <=> L-Selenocystathionine + Orthophosphate (R04944, EC 2.5.1.48). Catalysed by cystathionine gamma-synthase: metB (QA637_19545).
* L-Selenocystathionine => Selenohomocysteine. L-Selenocystathionine + H2O <=> Selenohomocysteine + Ammonia + Pyruvate (R04941, EC 4.4.1.13). Catalysed by cysteine-S-conjugate beta-lyase: QA637_05605, QA637_28285; cysteine-S-conjugate beta-lyase: QA637_28965.
* Selenohomocysteine => L-Selenomethionine. Selenohomocysteine + 5-Methyltetrahydropteroyltri-L-glutamate <=> L-Selenomethionine + Tetrahydropteroyltri-L-glutamate (R09365, EC 2.1.1.13). Catalysed by 5-methyltetrahydrofolate--homocysteine methyltransferase: bmt (QA637_08445), QA637_08535, metH (QA637_15165).
* L-Selenomethionine => Methaneselenol. L-Selenomethionine + H2O <=> Methaneselenol + Ammonia + 2-Oxobutanoate (R04770, EC 4.4.1.11). Catalysed by methionine-gamma-lyase: QA637_11420.
* L-Selenomethionine => Selenomethionyl-tRNA(Met). ATP + L-Selenomethionine + tRNA(Met) <=> AMP + Diphosphate + Selenomethionyl-tRNA(Met) (R04773, EC 6.1.1.10). Catalysed by methionyl-tRNA synthetase: metG (QA637_06625).
* L-Selenocysteine => L-Selenocystathionine. O-Succinyl-L-homoserine + L-Selenocysteine <=> L-Selenocystathionine + Succinate (R04946, EC 2.5.1.48). Catalysed by cystathionine gamma-synthase: metB.
* Selenite => Hydrogen selenide. Hydrogen selenide + 3 NADP+ + 3 H2O <=> Selenite + 3 NADPH + 5 H+ (R03596, EC 1.8.1.9). Catalysed by thioredoxin reductase (NADPH): trxB (QA637_06745).
* Methylselenic acid => Methaneselenol. 2 NADPH + 2 H+ + Methylselenic acid <=> 2 NADP+ + 2 H2O + Methaneselenol (R09372, EC 1.8.1.9). Catalysed by thioredoxin reductase (NADPH): trxB.
